Degradation of flavonoids - Streptomyces noursei ZPM
KEGG pathway sall00946
Organism: Streptomyces noursei ZPM (Prokaryotes > Bacteria > Actinomycetota > Streptomyces)
Genes are placed on KEGG's reference pathway by orthology. The organism may not use every step.
Class: Metabolism > Biosynthesis of other secondary metabolites

Flavonoids are polyphenolic compounds with the C6-C3-C6 skeleton structure. Natural flavonoids, including their O-glycoside and C-glycoside forms, are synthesized as plant secondary metabolites and thus ubiquitously found in foods of plant origin. Because of the potential health benefits of dietary flavonoids, there has been much interest in characterizing the involvement of gut microbiome and identifying key metabolites and their interactions. For example, equol metabolized from soy products is known to have estrogenic activity.

Reactions
* Daidzin => Daidzein. Daidzin + H2O <=> Daidzein + beta-D-Glucose (R13051, EC 3.2.1.21). Catalysed by beta-glucosidase: SAZ_15810, SAZ_36290; beta-glucosidase: SAZ_16355.
* Genistin => Genistein. Genistin + H2O <=> Genistein + beta-D-Glucose (R13052, EC 3.2.1.21). Catalysed by beta-glucosidase: SAZ_15810, SAZ_36290; beta-glucosidase: SAZ_16355.
* Isoquercitrin => Quercetin. Isoquercitrin + H2O <=> Quercetin + beta-D-Glucose (R13065, EC 3.2.1.21). Catalysed by beta-glucosidase: SAZ_15810, SAZ_36290; beta-glucosidase: SAZ_16355.
* Naringenin 7-O-beta-D-glucoside => Naringenin. Naringenin 7-O-beta-D-glucoside + H2O <=> Naringenin + beta-D-Glucose (R13081, EC 3.2.1.21). Catalysed by beta-glucosidase: SAZ_15810, SAZ_36290; beta-glucosidase: SAZ_16355.

Compounds on the reference map, across all species
Oxaloacetate; Quercetin; Naringenin; 4-Hydroxyphenylacetate; Phloretin; Dihydrokaempferol; 3,4-Dihydroxyphenylacetate; Apigenin; Luteolin; Taxifolin; Phloretate; Phloroglucinol; Isoquercitrin; Rutin; Eriodictyol; Kaempferol; Genistein; Naringenin 7-O-beta-D-glucoside; Genistin; Naringin; Daidzein; Daidzin; 3,4-Dihydroxyphenylpropanoate; Puerarin; 4-Hydroxycinnamoylmethane; Equol; Dihydrogenistein; Alphitonin; Maesopsin; (R)-Dihydrodaidzein; (S)-Dihydrodaidzein; (3S,4R)-Tetrahydrodaidzein; O-Desmethylangolensin; 6'-Hydroxy-O-desmethylangolensin; 3-Hydroxyphloretin; 5,7,8-Trihydroxy-2-(4-hydroxyphenyl)-2,3-dihydro-4H-chromen-4-one; (2E,4E)-2,4-Dihydroxy-4-[6-(4-hydroxyphenyl)-2,4-dioxodihydro-2H-pyran-3(4H)-ylidene]but-2-enoate; 5-(4-Hydroxyphenyl)-3-oxovalero-delta-lactone; 5-Hydroxy-5-(4-hydroxyphenyl)-3-oxopentanoate; 4-Hydroxy-4-(4-hydroxyphenyl)-butan-2-one

Related pathways
* Citrate cycle (TCA cycle)
